Ergothioneine biosynthesis in Embleya hyalina

Class: Amino-acid biosynthesis. Proteins placed by automatic annotation (unreviewed entries).

Member: glutamate--cysteine ligase (EC 6.3.2.2). Genes: egtA (EHYA_07244, A0A401YY26)
  L-cysteine + L-glutamate + ATP = gamma-L-glutamyl-L-cysteine + ADP + phosphate + H(+) [RHEA:13285]
Member: L-histidine N(alpha)-methyltransferase (EC 2.1.1.44); gamma-glutamyl hercynylcysteine S-oxide hydrolase (EC 3.5.1.118). Genes: egtD_2 (EHYA_07246, A0A401YY08)
  L-histidine + 3 S-adenosyl-L-methionine = hercynine + 3 S-adenosyl-L-homocysteine + 3 H(+) [RHEA:38471]
  gamma-L-glutamyl-hercynylcysteine S-oxide + H2O = S-(hercyn-2-yl)-L-cysteine S-oxide + L-glutamate [RHEA:42684]
Member: gamma-glutamyl hercynylcysteine S-oxide synthase (EC 1.14.99.50). Genes: egtB (EHYA_07245, A0A401YY64)
  gamma-L-glutamyl-L-cysteine + hercynine + O2 = gamma-L-glutamyl-hercynylcysteine S-oxide + H2O [RHEA:42672]
